Target: Tmem150a
Organism: Mus musculus (translated from human by orthology)
Evidence: text mining, prediction, high-throughput screens or automatic expansion of pathway diagrams; not curated as such by hand
Identifier: Q91WN2
Protein name: Transmembrane protein 150A

Text-mined or predicted regulation:
1. Transcription factors without a cited paper, each regulates transcription of Tmem150a: Ctcf, Egr1, Mitf, Stat1, Tfap2c [PAZAR, DoRothEA confidence D]; E2f4 [ARACNe-GTEx, PAZAR, DoRothEA confidence D]; Esr2 [ReMap, DoRothEA confidence D]; Hnf4a [ENCODE-proximal, PAZAR, DoRothEA confidence D]